# Lipid metabolism > lipid A biosynthesis > UDP-N-acetylglucosamine O-acyltransferase (LpxA)

Organism: Oryza alta
Source: MapMan bin assignment (PLAZA 5.0)

Genes assigned to this bin (1):
- GWHGAZTO057149

Identifier: 5.6.1
Parent bin: Lipid metabolism > lipid A biosynthesis
